Mycobactin biosynthesis in Mycobacterium shimoidei

Class: Siderophore biosynthesis. Proteins placed by automatic annotation (unreviewed entries).

Other members. Genes: MSP7336_02935 (A0A375Z0Q8), MSP7336_02936 (A0A375Z0R6), MSP7336_02931 (A0A375Z0S3), MSP7336_04434 (A0A375Z4T6)
